# DNA replication - Puntigrus tetrazona (Sumatra barb)
KEGG pathway ptet03030
Organism: Puntigrus tetrazona (Sumatra barb) (Eukaryotes > Animals > Fishes > Cypriniformes)
Genes are placed on KEGG's reference pathway by orthology. The organism may not use every step.
Class: Genetic Information Processing > Replication and repair

A complex network of interacting proteins and enzymes is required for DNA replication. Generally, DNA replication follows a multistep enzymatic pathway. At the DNA replication fork, a DNA helicase (DnaB or MCM complex) precedes the DNA synthetic machinery and unwinds the duplex parental DNA in cooperation with the SSB or RPA. On the leading strand, replication occurs continuously in a 5 to 3 direction, whereas on the lagging strand, DNA replication occurs discontinuously by synthesis and joining of short Okazaki fragments. In prokaryotes, the leading strand replication apparatus consists of a DNA polymerase (pol III core), a sliding clamp (beta), and a clamp loader (gamma delta complex). The DNA primase (DnaG) is needed to form RNA primers. Normally, during replication of the lagging-strand DNA template, an RNA primer is removed either by an RNase H or by the 5 to 3 exonuclease activity of DNA pol I, and the DNA ligase joins the Okazaki fragments. In eukaryotes, three DNA polymerases (alpha, delta, and epsilon) have been identified. DNA primase forms a permanent complex with DNA polymerase alpha. PCNA and RFC function as a clamp and a clamp loader. FEN 1 and RNase H1 remove the RNA from the Okazaki fragments and DNA ligase I joins the DNA.

## Genes
- mcm5 (122341367): LOW QUALITY PROTEIN: DNA replication licensing factor MCM5 [K02209; EC 5.6.2.3]
- 122342038: DNA replication licensing factor mcm5 [K02209; EC 5.6.2.3]
- mcm7 (122333628): DNA replication licensing factor MCM7 [K02210; EC 5.6.2.3]
- 122329632: LOW QUALITY PROTEIN: DNA replication licensing factor mcm4-B-like [K02212; EC 5.6.2.3]
- mcm4 (122330174): LOW QUALITY PROTEIN: DNA replication licensing factor MCM4 [K02212; EC 5.6.2.3]
- pola1 (122330097): DNA polymerase alpha catalytic subunit [K02320; EC 2.7.7.7]
- pola2 (122350301): DNA polymerase alpha subunit B [K02321]
- pole (122346023): DNA polymerase epsilon catalytic subunit A [K02324; EC 2.7.7.7]
- pole2 (122334458): DNA polymerase epsilon subunit 2 [K02325; EC 2.7.7.7]
- pole3 (122345151): DNA polymerase epsilon subunit 3 [K02326; EC 2.7.7.7]
- pold1 (122335700): DNA polymerase delta catalytic subunit [K02327; EC 2.7.7.7]
- pold2 (122349951): LOW QUALITY PROTEIN: DNA polymerase delta subunit 2 [K02328]
- 122350065: DNA polymerase delta subunit 2-like [K02328]
- mcm2 (122327312): DNA replication licensing factor MCM2 [K02540; EC 5.6.2.3]
- mcm3 (122325021): DNA replication licensing factor MCM3 [K02541; EC 5.6.2.3]
- mcm3l (122325168): MCM3 minichromosome maintenance deficient 3 (S. cerevisiae), like [K02541; EC 5.6.2.3]
- mcm6 (122346428): DNA replication licensing factor MCM6 [K02542; EC 5.6.2.3]
- mcm6l (122362865): MCM6 minichromosome maintenance deficient 6, like [K02542; EC 5.6.2.3]
- prim1 (122328510): DNA primase small subunit [K02684; EC 2.7.7.102]
- prim2 (122357129): DNA primase large subunit [K02685]
- ssbp1 (122342493): single-stranded DNA-binding protein, mitochondrial [K03111]
- 122324512: ribonuclease H1-like [K03469; EC 3.1.26.4]
- 122325493: ribonuclease H1-like [K03469; EC 3.1.26.4]
- pold3 (122326082): DNA polymerase delta subunit 3 [K03504]
- pold4 (122345276): DNA polymerase delta subunit 4 [K03505]
- fen1 (122329864): flap endonuclease 1 [K04799; EC 3.1.-.-]
- zgc:110269 (122356969): probable flap endonuclease 1 homolog [K04799; EC 3.1.-.-]
- pcna (122352863): proliferating cell nuclear antigen [K04802]
- rpa1 (122359351): replication protein A 70 kDa DNA-binding subunit [K07466]
- rpa2 (122359835): replication protein A 32 kDa subunit [K10739]
- rpa3 (122323942): replication protein A 14 kDa subunit [K10740]
- dna2 (122356676): DNA replication ATP-dependent helicase/nuclease DNA2 [K10742; EC 5.6.2.3, 3.1.-.-]
- rnaseh2a (122341502): ribonuclease H2 subunit A [K10743; EC 3.1.26.4]
- rnaseh2b (122351942): ribonuclease H2 subunit B isoform X1 [K10744]
- rnaseh2c (122357628): ribonuclease H2 subunit C [K10745]
- lig1 (122328041): DNA ligase 1 [K10747; EC 6.5.1.1, 6.5.1.6, 6.5.1.7]
- rfc1 (122348287): replication factor C subunit 1 isoform X1 [K10754]
- rfc2 (122326773): replication factor C subunit 2 [K10755]
- 122353594: replication factor C subunit 4-like [K10755]
- rfc4 (122354022): replication factor C subunit 4 [K10755]
- rfc5 (122345584): replication factor C subunit 5 [K10756]
- rfc3 (122352953): replication factor C subunit 3 [K10756]
